Processing of Capped Intronless Pre-mRNA

Organism: Gallus gallus
Source: Reactome R-GGA-75067; GO: mRNA 3'-end processing (GO:0031124)

Inferred computationally, by protein orthology, from the curated human pathway; names of forms and residue numbers follow that pathway's proteins.

PMID: 12242288, 11031238, 10571029, 7597053, 12408966

Part of: Metabolism of RNA
Sub-pathways:
- Processing of Intronless Pre-mRNAs
- SLBP Dependent Processing of Replication-Dependent Histone Pre-mRNAs
- SLBP independent Processing of Histone Pre-mRNAs

Genes (sub-pathways included) (18): CPSF2, CPSF3, CPSF4, CSTF1, CSTF2, FIP1L1, LSM10, LSM11, NCBP1, NCBP2, RCJMB04_1m7, SLBP, SNRPB, SNRPD3, SNRPE, SNRPF, SNRPGP15, WDR33